# Hippo signaling pathway - fly - Dipodomys merriami (Merriam's kangaroo rat)
KEGG pathway dmer04391
Organism: Dipodomys merriami (Merriam's kangaroo rat) (Eukaryotes > Animals > Mammals > Rodents)
Genes are placed on KEGG's reference pathway by orthology. The organism may not use every step.
Only part of this genome's gene assignments is listed here.
Class: Environmental Information Processing > Signal transduction

Interactions and regulation (reference wiring, genes placed by orthology):
Key: -> activation, -| inhibition, => induced expression, =| repressed expression, --- binding, -+- dissociation, ..> indirect effect, -/- lost interaction, ... state change.
Fjx1 -| Dchs2/Dchs1
Dchs2/Dchs1 --- Fat4
Csnk1e -> Fat4 (phosphorylation)
Lix1l -> Fat4
Llgl2/Llgl1 -| Prkci
Prkci -> Rassf2/Rassf4 (indirect effect)
Actg1/Actb -| Lats2/Lats1 (indirect effect)
Lats2/Lats1 -| 138809903 [YAP1]/138824461 [YAP1] (phosphorylation)
Rere --- Fat4
Fjx1 -> Fat4
Mapk9/Mapk10/Mapk8 -| Lats2/Lats1 (indirect effect)
Nf2 --- Wwc1
Nf2 -> Sav1
Wwc1 -> Sav1
the complex of 138809903 [YAP1]/138824461 [YAP1] + Tead2/Tead4/138825047 [TEAD] => Ccne2/Ccne1; Myc; Wwc1; Fjx1; Crb2; Wnt1
Crb2 --- Crb2
Wtip/Limd1/Ajuba -| Sav1; Lats2/Lats1
Llgl2/Llgl1 -| 138809903 [YAP1]/138824461 [YAP1] (indirect effect)
the complex of Tshz2/Tshz3/Tshz1 + 138809903 [YAP1]/138824461 [YAP1] => Myc

Genes:
Wnt1 (138836451): wingless-type MMTV integration site family, member 1 [K03209]
Ppp2r1a (138812712): serine/threonine-protein phosphatase 2A regulatory subunit A [K03456]
Ppp2r1b (138838922): serine/threonine-protein phosphatase 2A regulatory subunit A [K03456]
Pard3 (138805698): partitioning defective protein 3 [K04237]
138808184: serine/threonine-protein phosphatase 2A regulatory subunit B [K04354]
Ppp2r2d (138819858): serine/threonine-protein phosphatase 2A regulatory subunit B [K04354]
Ppp2r2a (138823385): serine/threonine-protein phosphatase 2A regulatory subunit B [K04354]
138826550: serine/threonine-protein phosphatase 2A regulatory subunit B [K04354]
Ppp2r2b (138837473): serine/threonine-protein phosphatase 2A regulatory subunit B [K04354]
Myc (138806005): Myc proto-oncogene protein [K04377]
Ppp2ca (138807917): serine/threonine-protein phosphatase 2A catalytic subunit [K04382; EC 3.1.3.16]
Ppp2cb (138823191): serine/threonine-protein phosphatase 2A catalytic subunit [K04382; EC 3.1.3.16]
Mapk9 (138807956): mitogen-activated protein kinase 8/9/10 (c-Jun N-terminal kinase) [K04440; EC 2.7.11.24]
Mapk10 (138820600): mitogen-activated protein kinase 8/9/10 (c-Jun N-terminal kinase) [K04440; EC 2.7.11.24]
Mapk8 (138825964): mitogen-activated protein kinase 8/9/10 (c-Jun N-terminal kinase) [K04440; EC 2.7.11.24]
Smad1 (138826851): mothers against decapentaplegic homolog 1 [K04676]
Rere (138838140): arginine-glutamic acid dipeptide repeats protein [K05628]
Actg1 (138833242): actin beta/gamma 1 [K05692]
Actb (138834776): actin beta/gamma 1 [K05692]
Prkci (138806494): atypical protein kinase C iota type [K06069; EC 2.7.11.13]
138809400: MAGUK p55 subfamily member 5 [K06091]
Pals1 (138833272): MAGUK p55 subfamily member 5 [K06091]
Pard6b (138805274): partitioning defective protein 6 [K06093]
138807009: partitioning defective protein 6 [K06093]
138815402: partitioning defective protein 6 [K06093]
Pard6g (138839181): partitioning defective protein 6 [K06093]
Llgl2 (138807338): lethal(2) giant larvae protein [K06094]
Llgl1 (138830805): lethal(2) giant larvae protein [K06094]
Mpdz (138834647): multiple PDZ domain protein [K06095]
Ccne2 (138805871): G1/S-specific cyclin-E1 [K06626]
Ccne1 (138811310): G1/S-specific cyclin-E1 [K06626]
Ywhae (138830754): (RefSeq) 14-3-3 protein epsilon [K06630]
Mob1a (138804651): MOB kinase activator 1 [K06685]
Mob1b (138820753): MOB kinase activator 1 [K06685]
Lats2 (138814175): serine/threonine-protein kinase LATS1/2 [K08791; EC 2.7.11.1]
Lats1 (138819463): serine/threonine-protein kinase LATS1/2 [K08791; EC 2.7.11.1]
Csnk1e (138811742): casein kinase 1, epsilon [K08960; EC 2.7.11.1]
Tshz2 (138805285): teashirt [K09236]
Tshz3 (138811038): teashirt [K09236]
Tshz1 (138831920): teashirt [K09236]
Tead2 (138812798): transcriptional enhancer factor [K09448]
Tead4 (138816337): transcriptional enhancer factor [K09448]
138825047: transcriptional enhancer factor [K09448]
Rassf2 (138816761): Ras association domain-containing protein 2/4 [K09851]
Rassf4 (138825993): Ras association domain-containing protein 2/4 [K09851]
Tp63 (138832222): tumor protein p63 [K10149]
Dlg1 (138832247): disks large protein 1 [K12076]
138829642: protein scribble homolog isoform X1 [K16175]
Ywhab (138805198): (RefSeq) 14-3-3 protein beta/alpha [K16197]
Ywhaz (138805903): (RefSeq) 14-3-3 protein zeta/delta [K16197]
138811397: 14-3-3 protein theta [K16197]
Ywhaq (138822463): (RefSeq) 14-3-3 protein theta [K16197]
Dchs2 (138826730): protocadherin-16/23 [K16507]
Dchs1 (138836485): protocadherin-16/23 [K16507]
Fat4 (138827038): protocadherin Fat 4 [K16669]
Lix1l (138817184): LIX1-like protein [K16673]
Fjx1 (138833983): four-jointed box protein 1 [K16674]
Zdhhc14 (138819410): palmitoyltransferase ZDHHC14/18 [K16675; EC 2.3.1.225]
Zdhhc18 (138838251): palmitoyltransferase ZDHHC14/18 [K16675; EC 2.3.1.225]
Lpp (138832221): lipoma-prefererred partner [K16676]
Crb2 (138821170): protein crumbs [K16681]
Wtip (138811316): LIM domain-containing protein [K16682]
Limd1 (138824028): LIM domain-containing protein [K16682]
Ajuba (138829001): LIM domain-containing protein [K16682]
Nf2 (138808390): merlin [K16684]
Wwc1 (138808015): protein KIBRA [K16685]
Sav1 (138830952): scaffold protein salvador [K16686]
138809903: transcriptional coactivator YAP1 isoform X1 [K16687]
138824461: transcriptional coactivator YAP1 isoform X1 [K16687]
Dlg5 (138825930): discs large protein 5 [K24050]
